MapMan bin: Chromatin organisation > DNA methylation > cytosine methylation reader activities
Species: Oryza sativa Japonica Group
Database: MapMan bin assignment (MapMan store resource 541)
Identifier: 12.5.4
Parent bin: Chromatin organisation > DNA methylation
Child terms with annotated genes: Chromatin organisation > DNA methylation > cytosine methylation reader activities > methylation reader (MBD1-4/12) (4); Chromatin organisation > DNA methylation > cytosine methylation reader activities > methylation reader (MBD10-11) (1)

Chromatin organisation > DNA methylation > cytosine methylation reader activities > methylation reader (MBD1-4/12) (4):
- LOC112939372 (methyl-CpG-binding domain-containing protein 2-like)
- LOC4338748 (methyl-CpG-binding domain-containing protein 4)
- LOC4338749 (methyl-CpG-binding domain-containing protein 4)
- LOC4347452 (methyl-CpG-binding domain-containing protein 2)

Chromatin organisation > DNA methylation > cytosine methylation reader activities > methylation reader (MBD10-11) (1):
- LOC4352815 (methyl-CpG-binding domain-containing protein 11)
